Organism: Spirodela polyrhiza
Source: MapMan bin assignment (MapMan store resource 545)

Complex (7):
spipo0g0031300 spipo20g0037300 spipo22g0035800 spipo2g0037000 spipo10g0029400 spipo4g0053500 spipo2g0019400

Complex (19):
spipo0g0110000, spipo0g0179700, spipo10g0029800, spipo11g0059900, spipo13g0051600, spipo14g0018600, spipo1g0013400, spipo2g0109700, spipo4g0050200, spipo4g0095100, spipo8g0021700, spipo8g0026800, spipo9g0011900, spipo9g0036800, yp_004769629.1, yp_004769630.1, yp_004769640.1, yp_004769650.1, yp_004769680.1

Assembly and maintenance (9):
spipo0g0179800, spipo14g0004400, spipo14g0042400, spipo20g0012100, spipo3g0007000, spipo6g0028700, spipo8g0057900, yp_004769631.1, yp_004769641.1

MapMan bin: Photosynthesis > photophosphorylation > photosystem I
Identifier: 1.1.4
Parent bin: Photosynthesis > photophosphorylation
Child terms with annotated genes: Photosynthesis > photophosphorylation > photosystem I > LHC-I complex (7); Photosynthesis > photophosphorylation > photosystem I > PS-I complex (19); Photosynthesis > photophosphorylation > photosystem I > assembly and maintenance (9)
